Cytoskeleton organisation > microfilament network > actin polymerisation > formin actin filament elongation factor activities
Coffea canephora, MapMan bin assignment (PLAZA 5.0)

Identifier: 20.2.2.6
Parent bin: Cytoskeleton organisation > microfilament network > actin polymerisation
Child terms with annotated genes: Cytoskeleton organisation > microfilament network > actin polymerisation > formin actin filament elongation factor activities > group-I formin (8); Cytoskeleton organisation > microfilament network > actin polymerisation > formin actin filament elongation factor activities > group-II formin (4)

Cytoskeleton organisation > microfilament network > actin polymerisation > formin actin filament elongation factor activities > group-I formin (8):
Cc01_g15790, Cc02_g33180, Cc03_g15040, Cc04_g16220, Cc05_g06090, Cc05_g13140, Cc07_g06990, Cc11_g14040

Cytoskeleton organisation > microfilament network > actin polymerisation > formin actin filament elongation factor activities > group-II formin (4):
Cc08_g07890, Cc04_g14340, Cc06_g15130, Cc08_g05290
